L-threonine biosynthesis in Muricomes intestini

Class: Amino-acid biosynthesis. Proteins placed by automatic annotation (unreviewed entries).

Sub-pathway: L-threonine from L-aspartate
Step 1 of 5: aspartate kinase (EC 2.7.2.4). Genes: EDD59_10559 (A0A4R3KCN1), EDD59_101319 (A0A4R3KHW1)
  L-aspartate + ATP = 4-phospho-L-aspartate + ADP [RHEA:23776]
Step 3 of 5: homoserine dehydrogenase (EC 1.1.1.3). Genes: EDD59_13816 (A0A4R3JZP5), EDD59_10557 (A0A4R3KC47)
  L-homoserine + NADP(+) = L-aspartate 4-semialdehyde + NADPH + H(+) [RHEA:15761]
